Organism: Acinetobacter pittii PHEA-2. Proteins placed by automatic annotation (unreviewed entries).

Sub-pathway: 5-phospho-alpha-D-ribose 1-diphosphate from D-ribose 5-phosphate (route I)
Step 1 of 1: ribose-phosphate diphosphokinase (EC 2.7.6.1). Genes: prs (BDGL_000100, F0KFG6)
  D-ribose 5-phosphate + ATP = 5-phospho-alpha-D-ribose 1-diphosphate + AMP + H(+) [RHEA:15609]

Pathway: 5-phospho-alpha-D-ribose 1-diphosphate biosynthesis (metabolic intermediate biosynthesis) in Acinetobacter pittii PHEA-2.
